Organism: Lysobacter silvisoli. Proteins placed by automatic annotation (unreviewed entries).

Sub-pathway: 2-amino-4-hydroxy-6-hydroxymethyl-7,8-dihydropteridine diphosphate from 7,8-dihydroneopterin triphosphate
Step 3 of 4: dihydroneopterin aldolase (EC 4.1.2.25); 7,8-dihydroneopterin epimerase (EC 5.1.99.8). Genes: folB (DX914_19635, A0A371JWP7)
  7,8-dihydroneopterin = 6-hydroxymethyl-7,8-dihydropterin + glycolaldehyde [RHEA:10540]
  7,8-dihydroneopterin = 7,8-dihydromonapterin [RHEA:45328]

Sub-pathway: 7,8-dihydrofolate from 2-amino-4-hydroxy-6-hydroxymethyl-7,8-dihydropteridine diphosphate and 4-aminobenzoate
Step 1 of 2: dihydropteroate synthase (EC 2.5.1.15). Genes: folP (DX914_08660, A0A371K5M9)
  (7,8-dihydropterin-6-yl)methyl diphosphate + 4-aminobenzoate = 7,8-dihydropteroate + diphosphate [RHEA:19949]
Step 2 of 2: tetrahydrofolate synthase (EC 6.3.2.17); dihydrofolate synthase (EC 6.3.2.12). Genes: DX914_00605 (A0A371K1B5)
  (6S)-5,6,7,8-tetrahydrofolyl-(gamma-L-Glu)(n) + L-glutamate + ATP = (6S)-5,6,7,8-tetrahydrofolyl-(gamma-L-Glu)(n+1) + ADP + phosphate + H(+) [RHEA:10580]
  7,8-dihydropteroate + L-glutamate + ATP = 7,8-dihydrofolate + ADP + phosphate + H(+) [RHEA:23584]
  10-formyltetrahydrofolyl-(gamma-L-Glu)(n) + L-glutamate + ATP = 10-formyltetrahydrofolyl-(gamma-L-Glu)(n+1) + ADP + phosphate + H(+) [RHEA:51904]
  (6R)-5,10-methylenetetrahydrofolyl-(gamma-L-Glu)(n) + L-glutamate + ATP = (6R)-5,10-methylenetetrahydrofolyl-(gamma-L-Glu)(n+1) + ADP + phosphate + H(+) [RHEA:51912]

Sub-pathway: 5,6,7,8-tetrahydrofolate from 7,8-dihydrofolate
Step 1 of 1: dihydrofolate reductase (EC 1.5.1.3). Genes: DX914_11550 (A0A371JZ49)
  (6S)-5,6,7,8-tetrahydrofolate + NADP(+) = 7,8-dihydrofolate + NADPH + H(+) [RHEA:15009]

Not placed at a step:
Other members. Genes: folK (DX914_19630, A0A371JWL5), folK (DX914_07085, A0A371K4L9)

Pathway: tetrahydrofolate biosynthesis (cofactor biosynthesis) in Lysobacter silvisoli.
